Carbohydrate metabolism > fermentation
Avicennia marina, MapMan bin assignment (PLAZA 5.0)

Identifier: 3.11
Parent bin: Carbohydrate metabolism
Child terms with annotated genes: Carbohydrate metabolism > fermentation > acetic acid biosynthesis (14); Carbohydrate metabolism > fermentation > lactic acid fermentation (1)

Carbohydrate metabolism > fermentation > acetic acid biosynthesis (14):
MSTRG.18992, MSTRG.22384, MSTRG.22385, MSTRG.23111, MSTRG.23115, MSTRG.23116, MSTRG.24187, MSTRG.24191, MSTRG.25334, MSTRG.26823, MSTRG.5561, MSTRG.602, MSTRG.7390, MSTRG.7890

Carbohydrate metabolism > fermentation > lactic acid fermentation (1):
MSTRG.12085
